AGORA2 Enterococcus gallinarum ERR2221329: Folate metabolism
Organism: Enterococcus gallinarum ERR2221329
15 reactions and 10 genes.

1. alkaline phosphatase (Dihydroneopterin), EC 3.1.3.1
   7,8-dihydroneopterin 3-triphosphate(4-) + 3 H2O → Dihydroneopterin + 2 H+ + 3 phosphate  (cytosol)
   MetaNetX MNXR603

2. dihydroneopterin aldolase, EC 4.1.2.25
   Dihydroneopterin → 2-Amino-4-hydroxy-6-hydroxymethyl-7,8-dihydropteridine + glycolaldehyde  (cytosol)
   MetaNetX MNXR1567

3. dihydropteroate synthase, EC 2.5.1.15
   2-Amino-4-hydroxy-6-hydroxymethyl-7,8-dihydropteridine + 4-Aminobenzoate → Dihydropteroate + H2O  (cytosol)
   MetaNetX MNXR1587

4. dihydrofolate synthase, EC 6.3.2.12
   ATP + Dihydropteroate + L-glutamate → ADP + 7,8-Dihydrofolate + H+ + phosphate  (cytosol)
   Genes: (ERR2221329.contigs.RAST.CDS.2656 or ERR2221329.contigs.RAST.CDS.368) and (ERR2221329.contigs.RAST.CDS.368 or ERR2221329.contigs.RAST.CDS.2656)
   MetaNetX MNXR32670

5. dihydrofolate reductase, EC 1.5.1.3
   7,8-Dihydrofolate + NADP+ ⇌ Folate + NADPH  (cytosol)
   Genes: ERR2221329.contigs.RAST.CDS.1998 or ERR2221329.contigs.RAST.CDS.1434
   MetaNetX MNXR2269

6. Dihydrofolate Reductase, EC 1.5.1.3
   7,8-Dihydrofolate + H+ + NADPH ⇌ NADP+ + 5,6,7,8-Tetrahydrofolate  (cytosol)
   Genes: ERR2221329.contigs.RAST.CDS.1998 or ERR2221329.contigs.RAST.CDS.1434
   Rhea 15012; KEGG R00939; MetaNetX MNXR97401

7. TetrahydrofolateL-glutamate gamma-ligase (ADP-forming), EC 6.3.2.17
   ATP + L-glutamate + 5,6,7,8-Tetrahydrofolate → ADP + H+ + phosphate + Tetrahydrofolyl-[Glu](2)  (cytosol)
   Genes: (ERR2221329.contigs.RAST.CDS.2656 or ERR2221329.contigs.RAST.CDS.368) and (ERR2221329.contigs.RAST.CDS.2656 or ERR2221329.contigs.RAST.CDS.368)
   MetaNetX MNXR82872

8. Formate-Tetrahydrofolate Ligase, EC 6.3.2.17
   ATP + Formate + 5,6,7,8-Tetrahydrofolate → 10-Formyltetrahydrofolate + ADP + phosphate  (cytosol)
   Genes: ERR2221329.contigs.RAST.CDS.2650 or ERR2221329.contigs.RAST.CDS.1091
   MetaNetX MNXR2319

9. Folylpolyglutamate Synthetase (10Fthf), EC 6.3.2.17
   10-Formyltetrahydrofolate + ATP + 4 L-glutamate → 10-formyltetrahydrofolate-[Glu](5) + ADP + 3 H2O + H+ + phosphate  (cytosol)
   Genes: (ERR2221329.contigs.RAST.CDS.2656 or ERR2221329.contigs.RAST.CDS.368) and (ERR2221329.contigs.RAST.CDS.368 or ERR2221329.contigs.RAST.CDS.2656)
   MetaNetX MNXR81305

10. Methenyltetrahydrofolate Cyclohydrolase, EC 3.5.4.9
   H2O + 5,10-Methenyltetrahydrofolate ⇌ 10-Formyltetrahydrofolate + H+  (cytosol)
   Genes: (ERR2221329.contigs.RAST.CDS.2650 or ERR2221329.contigs.RAST.CDS.1091) or (ERR2221329.contigs.RAST.CDS.3021 and ERR2221329.contigs.RAST.CDS.3021)
   Rhea 23703; KEGG R01655; MetaNetX MNXR101748

11. Glutamate formiminotransferase (EC 2.1.2.5) @ Glutamate formyltransferase
   5-Formiminotetrahydrofolate + L-glutamate ⇌ N-Formimidoyl-L-glutamate + H+ + 5,6,7,8-Tetrahydrofolate  (cytosol)
   Genes: ERR2221329.contigs.RAST.CDS.2648
   MetaNetX MNXR32839

12. Formiminotetrahydrofolate Cyclodeaminase (Ec 4.3.1.4), EC 3.2.1.18
   5-Formiminotetrahydrofolate + 2 H+ ⇌ 5,10-Methenyltetrahydrofolate + Ammonium  (cytosol)
   Genes: ERR2221329.contigs.RAST.CDS.2649
   MetaNetX MNXR82885

13. Methylenetetrahydrofolate Dehydrogenase (NADP), EC 1.5.1.5
   5,10-Methylenetetrahydrofolate + NADP+ ⇌ 5,10-Methenyltetrahydrofolate + NADPH  (cytosol)
   Genes: ERR2221329.contigs.RAST.CDS.3021 and ERR2221329.contigs.RAST.CDS.3021
   Rhea 22815; KEGG R01220; MetaNetX MNXR101749

14. 5-Formethyltetrahydrofolate Cyclo-Ligase, EC 6.3.3.2
   5-formyltetrahydrofolate(2-) + ATP → ADP + 5,10-Methenyltetrahydrofolate + phosphate  (cytosol)
   Genes: ERR2221329.contigs.RAST.CDS.694
   Rhea 10491; KEGG R02301; MetaNetX MNXR99668

15. methylenetetrahydrofolate reductase NADPH2, EC 1.5.1.20
   5-Methyltetrahydrofolate + NADP+ ⇌ 2 H+ + 5,10-Methylenetetrahydrofolate + NADPH  (cytosol)
   MetaNetX MNXR3645